A KEGG organism pathway
Organism: Halalkaliarchaeum desulfuricum (Prokaryotes > Archaea > Methanobacteriota > Halalkaliarchaeum)
Genes are placed on KEGG's reference pathway by orthology. The organism may not use every step.

## Genes
arsA (AArcSl_0426): arsenite-transporting ATPase [K01551; EC 7.3.2.7, 7.3.-.-]
arsA3 (AArcSl_0843): arsenite-transporting ATPase [K01551; EC 7.3.2.7, 7.3.-.-]
arsA4 (AArcSl_1906): arsenite-transporting ATPase [K01551; EC 7.3.2.7, 7.3.-.-]
arsA5 (AArcSl_3180): arsenite-transporting ATPase [K01551; EC 7.3.2.7, 7.3.-.-]
secD (AArcSl_0829): preprotein translocase subunit SecD [K03072]
secF (AArcSl_0830): preprotein translocase subunit SecF [K03074]
secY (AArcSl_0672): preprotein translocase subunit SecY [K03076]
ftsY (AArcSl_1817): fused signal recognition particle receptor [K03110]
tatA (AArcSl_1172): sec-independent protein translocase protein TatA [K03116]
tatC (AArcSl_1498): sec-independent protein translocase protein TatC [K03118]
tatC2 (AArcSl_1499): sec-independent protein translocase protein TatC [K03118]
secE (AArcSl_1217): protein transport protein SEC61 subunit gamma and related proteins [K07342]

This pathway is Protein export - Halalkaliarchaeum desulfuricum.
KEGG pathway hdf03060
Class: Genetic Information Processing > Folding, sorting and degradation

The protein export is the active transport of proteins from the cytoplasm to the exterior of the cell, or to the periplasmic compartment in Gram-negative bacteria. The sec dependent pathway is the general protein export system that transports newly synthesized proteins into or across the cell membrane. The translocation channel is formed from a conserved trimeric membrane protein complex, called the Sec61/SecY complex. The twin-arginine translocation (Tat) pathway is another protein transport system that transports folded proteins in bacteria, archaea, and chloroplasts. Many Tat systems comprise three functionally different membrane proteins, TatA, TatB, and TatC, but TatA and TatE seem to have overlapping functions, with TatA having by far the more important role.
